# Thiamine metabolism - Melaminivora suipulveris
KEGG pathway mela00730
Organism: Melaminivora suipulveris (Prokaryotes > Bacteria > Betaproteobacteria > Melaminivora)
Derived from the reference map by orthology, which does not show that the pathway is active here.
Class: Metabolism > Metabolism of cofactors and vitamins

[Thiamine biosynthesis, prokaryotes, AIR (+ DXP/glycine) => TMP/TPP (module M00895, partly present)]
1) Sulfur-carrier protein => Adenylyl-[sulfur-carrier protein]. Reaction R07459. No gene is listed for this step.
2) Adenylyl-[sulfur-carrier protein] => Thiocarboxy-[sulfur-carrier protein]. Reaction R07461. No gene is listed for this step.
3) New starting compound: Glycine => Iminoglycine. Glycine + Oxygen <=> Iminoglycine + Hydrogen peroxide (R07463, EC 1.4.3.19). Catalysed by glycine oxidase: C6568_14710.
4) 1-Deoxy-D-xylulose 5-phosphate + Iminoglycine + Thiocarboxy-[sulfur-carrier protein] => 2-[(2R,5Z)-2-Carboxy-4-methylthiazol-5(2H)-ylidene]ethyl phosphate. 1-Deoxy-D-xylulose 5-phosphate + Iminoglycine + Thiocarboxy-[sulfur-carrier protein] <=> 2-[(2R,5Z)-2-Carboxy-4-methylthiazol-5(2H)-ylidene]ethyl phosphate + Sulfur-carrier protein + 2 H2O (R10247, EC 2.8.1.10). Catalysed by thiazole synthase: C6568_14700.
5) 2-[(2R,5Z)-2-Carboxy-4-methylthiazol-5(2H)-ylidene]ethyl phosphate => 2-(2-Carboxy-4-methylthiazol-5-yl)ethyl phosphate. Reaction R09977. No gene is listed for this step.
6) New starting compound: Aminoimidazole ribotide => 4-Amino-2-methyl-5-(phosphooxymethyl)pyrimidine. Aminoimidazole ribotide + S-Adenosyl-L-methionine <=> 4-Amino-2-methyl-5-(phosphooxymethyl)pyrimidine + 5'-Deoxyadenosine + L-Methionine + Formate + CO (R03472, EC 4.1.99.17). Catalysed by phosphomethylpyrimidine synthase: C6568_11830.
7) 4-Amino-2-methyl-5-(phosphooxymethyl)pyrimidine => 4-Amino-5-hydroxymethyl-2-methylpyrimidine diphosphate. ATP + 4-Amino-2-methyl-5-(phosphooxymethyl)pyrimidine <=> ADP + 4-Amino-5-hydroxymethyl-2-methylpyrimidine diphosphate (R04509, EC 2.7.4.7). Catalysed by hydroxymethylpyrimidine/phosphomethylpyrimidine kinase: thiD (C6568_14715), C6568_12225.
8) 4-Amino-5-hydroxymethyl-2-methylpyrimidine diphosphate + 2-(2-Carboxy-4-methylthiazol-5-yl)ethyl phosphate => Thiamin monophosphate. 4-Amino-5-hydroxymethyl-2-methylpyrimidine diphosphate + 2-(2-Carboxy-4-methylthiazol-5-yl)ethyl phosphate <=> Thiamin monophosphate + Diphosphate + CO2 (R10712, EC 2.5.1.3). Catalysed by thiamine-phosphate pyrophosphorylase: C6568_14695.
9) Thiamin monophosphate => Thiamin diphosphate. ATP + Thiamin monophosphate <=> ADP + Thiamin diphosphate (R00617, EC 2.7.4.16). Catalysed by thiamine-monophosphate kinase: thiL (C6568_07210).

[Thiamine salvage pathway, HMP/HET => TMP (module M00899, partly present)]
1) 5-(2-Hydroxyethyl)-4-methylthiazole => 4-Methyl-5-(2-phosphooxyethyl)thiazole. Reaction R04448. No gene is listed for this step.
2) New starting compound: 4-Amino-5-hydroxymethyl-2-methylpyrimidine => 4-Amino-2-methyl-5-(phosphooxymethyl)pyrimidine. ATP + 4-Amino-5-hydroxymethyl-2-methylpyrimidine <=> ADP + 4-Amino-2-methyl-5-(phosphooxymethyl)pyrimidine (R03471, EC 2.7.1.49). Catalysed by hydroxymethylpyrimidine/phosphomethylpyrimidine kinase: thiD, C6568_12225.
3) 4-Amino-2-methyl-5-(phosphooxymethyl)pyrimidine => 4-Amino-5-hydroxymethyl-2-methylpyrimidine diphosphate. Reaction R04509 (thiD, C6568_12225), as in step 7 of module M00895.
4) 4-Amino-5-hydroxymethyl-2-methylpyrimidine diphosphate + 4-Methyl-5-(2-phosphooxyethyl)thiazole => Thiamin monophosphate. 4-Amino-5-hydroxymethyl-2-methylpyrimidine diphosphate + 4-Methyl-5-(2-phosphooxyethyl)thiazole <=> Diphosphate + Thiamin monophosphate (R03223, EC 2.5.1.3). Catalysed by thiamine-phosphate pyrophosphorylase: C6568_14695.

[Further reactions]
- Thiamin monophosphate => Thiamine. Thiamin monophosphate + H2O <=> Thiamine + Orthophosphate (R02135, EC 3.1.3.100). Catalysed by ribosome biogenesis GTPase / thiamine phosphate phosphatase: rsgA (C6568_03500).
- Thiamin diphosphate => Thiamin monophosphate. Thiamin diphosphate + H2O <=> Thiamin monophosphate + Orthophosphate (R00615, EC 3.6.1.-). Catalysed by ribosome biogenesis GTPase / thiamine phosphate phosphatase: rsgA.
- Thiamin diphosphate => Thiamin triphosphate. Thiamin diphosphate + ADP <=> Thiamin triphosphate + AMP (R11319, EC 2.7.4.3). Catalysed by adenylate kinase: C6568_01675.
- D-Glyceraldehyde 3-phosphate + Pyruvate => 1-Deoxy-D-xylulose 5-phosphate. Pyruvate + D-Glyceraldehyde 3-phosphate <=> 1-Deoxy-D-xylulose 5-phosphate + CO2 (R05636, EC 2.2.1.7). Catalysed by 1-deoxy-D-xylulose-5-phosphate synthase: C6568_13755.
- [Enzyme]-cysteine + L-Cysteine => [Enzyme]-S-sulfanylcysteine. [Enzyme]-cysteine + L-Cysteine <=> [Enzyme]-S-sulfanylcysteine + L-Alanine (R07460, EC 2.8.1.7). Catalysed by cysteine desulfurase: C6568_17290.
